# Protein homeostasis > protein repair > protein-L-isoaspartate methyltransferase

Organism: Micromonas commoda
Source: MapMan bin assignment (PLAZA 5.0)

Genes assigned to this bin (1):
- MCO16G146

Identifier: 19.5.1
Parent bin: Protein homeostasis > protein repair
